Organism: Humulus lupulus
Source: PlantRegMap
Method: promoter scan with the factor's binding motif, no further support

Genes with the motif in their promoter (527):
HL.SW.v1.0.G000197, HL.SW.v1.0.G000205, HL.SW.v1.0.G000231, HL.SW.v1.0.G000238, HL.SW.v1.0.G000261, HL.SW.v1.0.G000311, HL.SW.v1.0.G000324, HL.SW.v1.0.G000347, HL.SW.v1.0.G000380, HL.SW.v1.0.G000490, HL.SW.v1.0.G000586, HL.SW.v1.0.G000943, HL.SW.v1.0.G001020, HL.SW.v1.0.G001042, HL.SW.v1.0.G001145, HL.SW.v1.0.G001308, HL.SW.v1.0.G001367, HL.SW.v1.0.G001465, HL.SW.v1.0.G001557, HL.SW.v1.0.G001711, HL.SW.v1.0.G001765, HL.SW.v1.0.G001789, HL.SW.v1.0.G001969, HL.SW.v1.0.G002037, HL.SW.v1.0.G002092,
HL.SW.v1.0.G002147, HL.SW.v1.0.G002223, HL.SW.v1.0.G002302, HL.SW.v1.0.G002365, HL.SW.v1.0.G002468, HL.SW.v1.0.G002488, HL.SW.v1.0.G002528, HL.SW.v1.0.G002678, HL.SW.v1.0.G002775, HL.SW.v1.0.G002892, HL.SW.v1.0.G003087, HL.SW.v1.0.G003328, HL.SW.v1.0.G003424, HL.SW.v1.0.G003479, HL.SW.v1.0.G003556, HL.SW.v1.0.G003557, HL.SW.v1.0.G003626, HL.SW.v1.0.G003646, HL.SW.v1.0.G003660, HL.SW.v1.0.G003696, HL.SW.v1.0.G003727, HL.SW.v1.0.G003807, HL.SW.v1.0.G003830, HL.SW.v1.0.G003834, HL.SW.v1.0.G003916,
HL.SW.v1.0.G003923, HL.SW.v1.0.G003955, HL.SW.v1.0.G004009, HL.SW.v1.0.G004061, HL.SW.v1.0.G004077, HL.SW.v1.0.G004089, HL.SW.v1.0.G004120, HL.SW.v1.0.G004368, HL.SW.v1.0.G004380, HL.SW.v1.0.G004478, HL.SW.v1.0.G004757, HL.SW.v1.0.G004888, HL.SW.v1.0.G005009, HL.SW.v1.0.G005031, HL.SW.v1.0.G005163, HL.SW.v1.0.G005300, HL.SW.v1.0.G005355, HL.SW.v1.0.G005666, HL.SW.v1.0.G005737, HL.SW.v1.0.G005963, HL.SW.v1.0.G005995, HL.SW.v1.0.G006149, HL.SW.v1.0.G006174, HL.SW.v1.0.G006335, HL.SW.v1.0.G006373,
HL.SW.v1.0.G006474, HL.SW.v1.0.G006511, HL.SW.v1.0.G006696, HL.SW.v1.0.G006839, HL.SW.v1.0.G006895, HL.SW.v1.0.G006933, HL.SW.v1.0.G006963, HL.SW.v1.0.G006980, HL.SW.v1.0.G007006, HL.SW.v1.0.G007090, HL.SW.v1.0.G007138, HL.SW.v1.0.G007259, HL.SW.v1.0.G007282, HL.SW.v1.0.G007319, HL.SW.v1.0.G007456, HL.SW.v1.0.G007498, HL.SW.v1.0.G007526, HL.SW.v1.0.G007570, HL.SW.v1.0.G007583, HL.SW.v1.0.G007633, HL.SW.v1.0.G007708, HL.SW.v1.0.G007725, HL.SW.v1.0.G007731, HL.SW.v1.0.G007835, HL.SW.v1.0.G007927,
HL.SW.v1.0.G008075, HL.SW.v1.0.G008268, HL.SW.v1.0.G008365, HL.SW.v1.0.G008439, HL.SW.v1.0.G008519, HL.SW.v1.0.G008563, HL.SW.v1.0.G008694, HL.SW.v1.0.G008711, HL.SW.v1.0.G008738, HL.SW.v1.0.G008806, HL.SW.v1.0.G008875, HL.SW.v1.0.G008973, HL.SW.v1.0.G009048, HL.SW.v1.0.G009084, HL.SW.v1.0.G009085, HL.SW.v1.0.G009096, HL.SW.v1.0.G009135, HL.SW.v1.0.G009270, HL.SW.v1.0.G009295, HL.SW.v1.0.G009348, HL.SW.v1.0.G009380, HL.SW.v1.0.G009393, HL.SW.v1.0.G009537, HL.SW.v1.0.G009643, HL.SW.v1.0.G009940,
HL.SW.v1.0.G010207, HL.SW.v1.0.G010268, HL.SW.v1.0.G010342, HL.SW.v1.0.G010395, HL.SW.v1.0.G010545, HL.SW.v1.0.G010561, HL.SW.v1.0.G010647, HL.SW.v1.0.G011070, HL.SW.v1.0.G011094, HL.SW.v1.0.G011131, HL.SW.v1.0.G011175, HL.SW.v1.0.G011222, HL.SW.v1.0.G011241, HL.SW.v1.0.G011394, HL.SW.v1.0.G011447, HL.SW.v1.0.G011604, HL.SW.v1.0.G011633, HL.SW.v1.0.G011763, HL.SW.v1.0.G011806, HL.SW.v1.0.G011886, HL.SW.v1.0.G011947, HL.SW.v1.0.G012006, HL.SW.v1.0.G012273, HL.SW.v1.0.G012280, HL.SW.v1.0.G012443,
HL.SW.v1.0.G012536, HL.SW.v1.0.G012661, HL.SW.v1.0.G012708, HL.SW.v1.0.G012802, HL.SW.v1.0.G012848, HL.SW.v1.0.G012875, HL.SW.v1.0.G012963, HL.SW.v1.0.G012968, HL.SW.v1.0.G013056, HL.SW.v1.0.G013203, HL.SW.v1.0.G013233, HL.SW.v1.0.G013300, HL.SW.v1.0.G013310, HL.SW.v1.0.G013395, HL.SW.v1.0.G013422, HL.SW.v1.0.G013801, HL.SW.v1.0.G013827, HL.SW.v1.0.G013976, HL.SW.v1.0.G014014, HL.SW.v1.0.G014035, HL.SW.v1.0.G014191, HL.SW.v1.0.G014226, HL.SW.v1.0.G014227, HL.SW.v1.0.G014281, HL.SW.v1.0.G014420,
HL.SW.v1.0.G014425, HL.SW.v1.0.G014486, HL.SW.v1.0.G014511, HL.SW.v1.0.G014584, HL.SW.v1.0.G014597, HL.SW.v1.0.G014637, HL.SW.v1.0.G014809, HL.SW.v1.0.G014968, HL.SW.v1.0.G014991, HL.SW.v1.0.G015025, HL.SW.v1.0.G015040, HL.SW.v1.0.G015084, HL.SW.v1.0.G015361, HL.SW.v1.0.G015384, HL.SW.v1.0.G015502, HL.SW.v1.0.G015505, HL.SW.v1.0.G015622, HL.SW.v1.0.G015625, HL.SW.v1.0.G015865, HL.SW.v1.0.G015873, HL.SW.v1.0.G015961, HL.SW.v1.0.G016025, HL.SW.v1.0.G016101, HL.SW.v1.0.G016301, HL.SW.v1.0.G016302,
HL.SW.v1.0.G016353, HL.SW.v1.0.G016512, HL.SW.v1.0.G016659, HL.SW.v1.0.G016707, HL.SW.v1.0.G017133, HL.SW.v1.0.G017257, HL.SW.v1.0.G017349, HL.SW.v1.0.G017353, HL.SW.v1.0.G017454, HL.SW.v1.0.G017577, HL.SW.v1.0.G017605, HL.SW.v1.0.G017625, HL.SW.v1.0.G017628, HL.SW.v1.0.G017702, HL.SW.v1.0.G017711, HL.SW.v1.0.G017884, HL.SW.v1.0.G017917, HL.SW.v1.0.G017964, HL.SW.v1.0.G017980, HL.SW.v1.0.G018022, HL.SW.v1.0.G018058, HL.SW.v1.0.G018085, HL.SW.v1.0.G018133, HL.SW.v1.0.G018173, HL.SW.v1.0.G018289,
HL.SW.v1.0.G018321, HL.SW.v1.0.G018392, HL.SW.v1.0.G018395, HL.SW.v1.0.G018529, HL.SW.v1.0.G018533, HL.SW.v1.0.G018747, HL.SW.v1.0.G018778, HL.SW.v1.0.G018817, HL.SW.v1.0.G018868, HL.SW.v1.0.G018893, HL.SW.v1.0.G019012, HL.SW.v1.0.G019295, HL.SW.v1.0.G019322, HL.SW.v1.0.G019354, HL.SW.v1.0.G019541, HL.SW.v1.0.G019610, HL.SW.v1.0.G019626, HL.SW.v1.0.G019702, HL.SW.v1.0.G019703, HL.SW.v1.0.G019733, HL.SW.v1.0.G019756, HL.SW.v1.0.G020040, HL.SW.v1.0.G020062, HL.SW.v1.0.G020091, HL.SW.v1.0.G020187,
HL.SW.v1.0.G020243, HL.SW.v1.0.G020263, HL.SW.v1.0.G020318, HL.SW.v1.0.G020349, HL.SW.v1.0.G020623, HL.SW.v1.0.G020657, HL.SW.v1.0.G020733, HL.SW.v1.0.G020803, HL.SW.v1.0.G020819, HL.SW.v1.0.G020865, HL.SW.v1.0.G020953, HL.SW.v1.0.G020959, HL.SW.v1.0.G021081, HL.SW.v1.0.G021103, HL.SW.v1.0.G021207, HL.SW.v1.0.G021274, HL.SW.v1.0.G021303, HL.SW.v1.0.G021550, HL.SW.v1.0.G021578, HL.SW.v1.0.G021624, HL.SW.v1.0.G021776, HL.SW.v1.0.G021785, HL.SW.v1.0.G021869, HL.SW.v1.0.G021954, HL.SW.v1.0.G022050,
HL.SW.v1.0.G022080, HL.SW.v1.0.G022150, HL.SW.v1.0.G022170, HL.SW.v1.0.G022262, HL.SW.v1.0.G023002, HL.SW.v1.0.G023186, HL.SW.v1.0.G023195, HL.SW.v1.0.G023249, HL.SW.v1.0.G023552, HL.SW.v1.0.G023627, HL.SW.v1.0.G023769, HL.SW.v1.0.G024029, HL.SW.v1.0.G024207, HL.SW.v1.0.G024220, HL.SW.v1.0.G024369, HL.SW.v1.0.G024378, HL.SW.v1.0.G024400, HL.SW.v1.0.G024442, HL.SW.v1.0.G024455, HL.SW.v1.0.G024569, HL.SW.v1.0.G024609, HL.SW.v1.0.G024678, HL.SW.v1.0.G024850, HL.SW.v1.0.G024872, HL.SW.v1.0.G024904,
HL.SW.v1.0.G024963, HL.SW.v1.0.G025047, HL.SW.v1.0.G025090, HL.SW.v1.0.G025128, HL.SW.v1.0.G025144, HL.SW.v1.0.G025295, HL.SW.v1.0.G025359, HL.SW.v1.0.G025395, HL.SW.v1.0.G026020, HL.SW.v1.0.G026153, HL.SW.v1.0.G026203, HL.SW.v1.0.G026318, HL.SW.v1.0.G026489, HL.SW.v1.0.G026530, HL.SW.v1.0.G026624, HL.SW.v1.0.G026658, HL.SW.v1.0.G026691, HL.SW.v1.0.G026728, HL.SW.v1.0.G026785, HL.SW.v1.0.G026786, HL.SW.v1.0.G026879, HL.SW.v1.0.G026936, HL.SW.v1.0.G027027, HL.SW.v1.0.G027061, HL.SW.v1.0.G027155,
HL.SW.v1.0.G027198, HL.SW.v1.0.G027276, HL.SW.v1.0.G027287, HL.SW.v1.0.G027623, HL.SW.v1.0.G028046, HL.SW.v1.0.G028047, HL.SW.v1.0.G028069, HL.SW.v1.0.G028102, HL.SW.v1.0.G028157, HL.SW.v1.0.G028212, HL.SW.v1.0.G028330, HL.SW.v1.0.G028582, HL.SW.v1.0.G028775, HL.SW.v1.0.G028815, HL.SW.v1.0.G028820, HL.SW.v1.0.G028866, HL.SW.v1.0.G028956, HL.SW.v1.0.G029014, HL.SW.v1.0.G029324, HL.SW.v1.0.G029417, HL.SW.v1.0.G029420, HL.SW.v1.0.G029431, HL.SW.v1.0.G029669, HL.SW.v1.0.G029682, HL.SW.v1.0.G029743,
HL.SW.v1.0.G029770, HL.SW.v1.0.G029944, HL.SW.v1.0.G029948, HL.SW.v1.0.G029986, HL.SW.v1.0.G030128, HL.SW.v1.0.G030164, HL.SW.v1.0.G030388, HL.SW.v1.0.G030744, HL.SW.v1.0.G030747, HL.SW.v1.0.G030841, HL.SW.v1.0.G031009, HL.SW.v1.0.G031075, HL.SW.v1.0.G031186, HL.SW.v1.0.G031248, HL.SW.v1.0.G031386, HL.SW.v1.0.G031606, HL.SW.v1.0.G031646, HL.SW.v1.0.G031653, HL.SW.v1.0.G031695, HL.SW.v1.0.G031780, HL.SW.v1.0.G031814, HL.SW.v1.0.G032079, HL.SW.v1.0.G032194, HL.SW.v1.0.G032338, HL.SW.v1.0.G032443,
HL.SW.v1.0.G032522, HL.SW.v1.0.G032568, HL.SW.v1.0.G032650, HL.SW.v1.0.G032706, HL.SW.v1.0.G032804, HL.SW.v1.0.G032842, HL.SW.v1.0.G032980, HL.SW.v1.0.G033062, HL.SW.v1.0.G033163, HL.SW.v1.0.G033456, HL.SW.v1.0.G033465, HL.SW.v1.0.G033528, HL.SW.v1.0.G033547, HL.SW.v1.0.G033580, HL.SW.v1.0.G033581, HL.SW.v1.0.G033602, HL.SW.v1.0.G033632, HL.SW.v1.0.G033678, HL.SW.v1.0.G033696, HL.SW.v1.0.G033818, HL.SW.v1.0.G033944, HL.SW.v1.0.G034048, HL.SW.v1.0.G034098, HL.SW.v1.0.G034108, HL.SW.v1.0.G034249,
HL.SW.v1.0.G034284, HL.SW.v1.0.G034343, HL.SW.v1.0.G034447, HL.SW.v1.0.G034705, HL.SW.v1.0.G034735, HL.SW.v1.0.G034742, HL.SW.v1.0.G034769, HL.SW.v1.0.G034939, HL.SW.v1.0.G035076, HL.SW.v1.0.G035153, HL.SW.v1.0.G035157, HL.SW.v1.0.G035195, HL.SW.v1.0.G035444, HL.SW.v1.0.G035454, HL.SW.v1.0.G035510, HL.SW.v1.0.G035512, HL.SW.v1.0.G035661, HL.SW.v1.0.G035717, HL.SW.v1.0.G035764, HL.SW.v1.0.G035828, HL.SW.v1.0.G036254, HL.SW.v1.0.G036358, HL.SW.v1.0.G036508, HL.SW.v1.0.G036639, HL.SW.v1.0.G036745,
HL.SW.v1.0.G036924, HL.SW.v1.0.G036970, HL.SW.v1.0.G037092, HL.SW.v1.0.G037217, HL.SW.v1.0.G037601, HL.SW.v1.0.G037672, HL.SW.v1.0.G037681, HL.SW.v1.0.G037849, HL.SW.v1.0.G037850, HL.SW.v1.0.G038052, HL.SW.v1.0.G038053, HL.SW.v1.0.G038179, HL.SW.v1.0.G038187, HL.SW.v1.0.G038372, HL.SW.v1.0.G038418, HL.SW.v1.0.G038468, HL.SW.v1.0.G038555, HL.SW.v1.0.G038661, HL.SW.v1.0.G038766, HL.SW.v1.0.G038782, HL.SW.v1.0.G038868, HL.SW.v1.0.G038903, HL.SW.v1.0.G039008, HL.SW.v1.0.G039057, HL.SW.v1.0.G039124,
HL.SW.v1.0.G039214, HL.SW.v1.0.G039369, HL.SW.v1.0.G039458, HL.SW.v1.0.G039539, HL.SW.v1.0.G040136, HL.SW.v1.0.G040244, HL.SW.v1.0.G040270, HL.SW.v1.0.G040367, HL.SW.v1.0.G040383, HL.SW.v1.0.G040408, HL.SW.v1.0.G040489, HL.SW.v1.0.G040512, HL.SW.v1.0.G040514, HL.SW.v1.0.G040542, HL.SW.v1.0.G040572, HL.SW.v1.0.G041283, HL.SW.v1.0.G041306, HL.SW.v1.0.G041425, HL.SW.v1.0.G041726, HL.SW.v1.0.G041790, HL.SW.v1.0.G041846, HL.SW.v1.0.G042062, HL.SW.v1.0.G042106, HL.SW.v1.0.G042145, HL.SW.v1.0.G042202,
HL.SW.v1.0.G042250, HL.SW.v1.0.G042420, HL.SW.v1.0.G042471, HL.SW.v1.0.G042477, HL.SW.v1.0.G042478, HL.SW.v1.0.G042538, HL.SW.v1.0.G042546, HL.SW.v1.0.G042633, HL.SW.v1.0.G042746, HL.SW.v1.0.G042797, HL.SW.v1.0.G042869, HL.SW.v1.0.G042873, HL.SW.v1.0.G043023, HL.SW.v1.0.G043035, HL.SW.v1.0.G043205, HL.SW.v1.0.G043294, HL.SW.v1.0.G043514, HL.SW.v1.0.G043674, HL.SW.v1.0.G043746, HL.SW.v1.0.G043862, HL.SW.v1.0.G043874, HL.SW.v1.0.G043875, HL.SW.v1.0.G043892, HL.SW.v1.0.G044000, HL.SW.v1.0.G044330,
HL.SW.v1.0.G044360, HL.SW.v1.0.G044416, HL.SW.v1.0.G044455, HL.SW.v1.0.G044547, HL.SW.v1.0.G044548, HL.SW.v1.0.G045026, HL.SW.v1.0.G045098, HL.SW.v1.0.G045190, HL.SW.v1.0.G045474, HL.SW.v1.0.G045480, HL.SW.v1.0.G045572, HL.SW.v1.0.G045673, HL.SW.v1.0.G045722, HL.SW.v1.0.G045829, HL.SW.v1.0.G045830, HL.SW.v1.0.G046027, HL.SW.v1.0.G046065, HL.SW.v1.0.G046067, HL.SW.v1.0.G046070, HL.SW.v1.0.G046071, HL.SW.v1.0.G046074, HL.SW.v1.0.G046087, HL.SW.v1.0.G046204, HL.SW.v1.0.G046397, HL.SW.v1.0.G046452,
HL.SW.v1.0.G046527, HL.SW.v1.0.G046728

Regulon: HL.SW.v1.0.G007526 targets
